DUMP biosynthesis in Nocardioides marmotae

Class: Pyrimidine metabolism. Proteins placed by automatic annotation (unreviewed entries).

Sub-pathway: dUMP from dCTP
Step 1 of 1: dCTP deaminase (dUMP-forming) (EC 3.5.4.30). Genes: dcd (GGQ22_17115, A0A6I3JFP4)
  dCTP + 2 H2O = dUMP + NH4(+) + diphosphate [RHEA:19205]

Sub-pathway: dUMP from dCTP (dUTP route)
Step 2 of 2: dUTP diphosphatase (EC 3.6.1.23). Genes: dut (GGQ22_07265, A0A6I3J1F3)
  dUTP + H2O = dUMP + diphosphate + H(+) [RHEA:10248]
